One subsystem of EMBL GEMs Mycobacterium neoaurum VKM Ac 1815D, a genome-scale metabolic model of Mycobacterium neoaurum VKM Ac 1815D: 12 reactions and 7 genes.
The model file names no subsystems; reactions are grouped by the subsystem or pathway that their identifiers have in BiGG, VMH, KEGG or MetaCyc, so a group may be only a fragment of its pathway.

1. Catechol 2 3 dioxygenase, EC 1.13.11.2
   O2 + Catechol → 2-Hydroxymuconate semialdehyde  (cytosol)

2. 2 hydroxymuconic semi aldehyde, EC 3.7.1.9
   H2O + 2-Hydroxymuconate semialdehyde → Formate + 2 H+ + 2-Oxopent-4-enoate  (cytosol)
   Genes: MyAD_RS16560 [WP_019509761_1]

3. Toluene monooxygenase  pWW0, EC 1.14.13.-
   H+ + NADH + O2 + P-methyltoluene → H2O + NAD+ + 4-methylbenzyl alcohol  (cytosol)
   Genes: MyAD_RS04385 [WP_019512828_1] and MyAD_RS08305 [WP_019514710_1]

4. Benzyl alcohol dehydrogenase, EC 1.1.1.90
   NAD+ + 4-methylbenzyl alcohol → H+ + NADH + P-methylbenzaldehyde  (cytosol)
   Genes: MyAD_RS13610 [WP_019512087_1]

5. Benzaldehyde dehydrogenase, EC 1.2.1.28, 1.2.1.3, 1.2.1.7
   H2O + NAD+ + P-methylbenzaldehyde → 2 H+ + NADH + P-toluate  (cytosol)

6. Benzoate 1 2 dioxygenase, EC 1.14.12.-
   H+ + NADH + O2 + P-toluate → NAD+ + Cis-1,2-Dihydroxy-4-methylcyclohexa-3,5-diene-1-carboxylate  (cytosol)

7. 1 2 dihydrodihydroxybenzoate dehydrogenase, EC 1.3.1.67
   NAD+ + Cis-1,2-Dihydroxy-4-methylcyclohexa-3,5-diene-1-carboxylate → CO2 + NADH + 4-Methylcatechol  (cytosol)
   Genes: MyAD_RS11480 [WP_019513046_1]

8. Catechol 2 3 dioxygenase, EC 1.13.11.2
   O2 + 4-Methylcatechol → H+ + 2-Hydroxy-5-methyl-cis,cis-muconic semialdehyde  (cytosol)

9. 2 hydroxymuconic semi aldehyde  p xylene, EC 3.7.1.9
   H2O + 2-Hydroxy-5-methyl-cis,cis-muconic semialdehyde → Formate + H+ + 2-Hydroxy-cis-hex-2,4-dienoate  (cytosol)
   Genes: MyAD_RS16560 [WP_019509761_1]

10. 2 oxopent 4 enoate hydratase p xylene, EC 4.2.1.132
   H2O + 2-Hydroxy-cis-hex-2,4-dienoate → 4-Hydroxy-2-oxohexanoic acid  (cytosol)
   Genes: MyAD_RS23805 [WP_023986323_1]

11. 4-hydroxy-2-oxopentanoate aldolase(p-xylene), EC 4.1.3.43
   4-Hydroxy-2-oxohexanoic acid → Propanal + Pyruvate  (cytosol)
   Genes: dmpG [WP_019509757_1]

12. Toluene monooxygenase  pWW0, EC 1.14.13, 1.14.13.
   H+ + NADH + O2 + Toluene → H2O + NAD+ + Benzyl alcohol  (cytosol)
   Genes: MyAD_RS04385 [WP_019512828_1] and MyAD_RS08305 [WP_019514710_1]

Genes: MyAD_RS13610, MyAD_RS11480, MyAD_RS16560, dmpG, MyAD_RS23805, MyAD_RS04385, MyAD_RS08305

Subsystem: Aromatic Compounds Degradation, Toluene Pathway